# Monobactam biosynthesis - Maribacter litopenaei
KEGG pathway mlio00261
Organism: Maribacter litopenaei (Prokaryotes > Bacteria > Bacteroidota > Maribacter)
Derived from the reference map by orthology, which does not show that the pathway is active here.
Only part of this genome's gene assignments is listed here.
Class: Metabolism > Biosynthesis of other secondary metabolites

[Reactions]
- Pyruvate + L-Aspartate 4-semialdehyde => (2S,4S)-4-Hydroxy-2,3,4,5-tetrahydrodipicolinate. L-Aspartate 4-semialdehyde + Pyruvate <=> (2S,4S)-4-Hydroxy-2,3,4,5-tetrahydrodipicolinate + H2O (R10147, EC 4.3.3.7). Catalysed by 4-hydroxy-tetrahydrodipicolinate synthase: dapA (NYZ99_09320).
- (2S,4S)-4-Hydroxy-2,3,4,5-tetrahydrodipicolinate => 2,3,4,5-Tetrahydrodipicolinate. 2,3,4,5-Tetrahydrodipicolinate + NAD+ + H2O <=> (2S,4S)-4-Hydroxy-2,3,4,5-tetrahydrodipicolinate + NADH + H+ (R04198, EC 1.17.1.8). Catalysed by 4-hydroxy-tetrahydrodipicolinate reductase: dapB (NYZ99_06755).
- (2S,4S)-4-Hydroxy-2,3,4,5-tetrahydrodipicolinate => 2,3,4,5-Tetrahydrodipicolinate. 2,3,4,5-Tetrahydrodipicolinate + NADP+ + H2O <=> (2S,4S)-4-Hydroxy-2,3,4,5-tetrahydrodipicolinate + NADPH + H+ (R04199, EC 1.17.1.8). Catalysed by 4-hydroxy-tetrahydrodipicolinate reductase: dapB.
